Protein lipoylation via exogenous pathway in Steccherinum ochraceum

Class: Protein modification. Proteins placed by automatic annotation (unreviewed entries).

Other members. Genes: AIM22 (EIP91_004730, A0A4R0R8A4)
